Selenocompound metabolism - Borreliella afzelii Tom3107
KEGG pathway baft00450
Organism: Borreliella afzelii Tom3107 (Prokaryotes > Bacteria > Spirochaetota > Borreliella)
Projected from a reference pathway through KEGG orthologs, so not all of it need apply to this organism.
Class: Metabolism > Metabolism of other amino acids

## Reactions
L-Selenocysteine => L-Alanine + Hydrogen selenide. L-Selenocysteine + Reduced acceptor <=> Hydrogen selenide + L-Alanine + Acceptor (R03599, EC 4.4.1.16). Catalysed by cysteine desulfurase / selenocysteine lyase: P612_00410.
L-Selenomethionine => Selenomethionyl-tRNA(Met). ATP + L-Selenomethionine + tRNA(Met) <=> AMP + Diphosphate + Selenomethionyl-tRNA(Met) (R04773, EC 6.1.1.10). Catalysed by methionyl-tRNA synthetase: P612_03005.
Selenite => Hydrogen selenide. Hydrogen selenide + 3 NADP+ + 3 H2O <=> Selenite + 3 NADPH + 5 H+ (R03596, EC 1.8.1.9). Catalysed by thioredoxin reductase (NADPH): P612_02620.
Methylselenic acid => Methaneselenol. 2 NADPH + 2 H+ + Methylselenic acid <=> 2 NADP+ + 2 H2O + Methaneselenol (R09372, EC 1.8.1.9). Catalysed by thioredoxin reductase (NADPH): P612_02620.

## Compounds on the reference map, across all species
Protein; L-Alanine; Hydrogen selenide; Dimethyl selenide; Selenophosphoric acid; L-Selenomethionine; Selenomethionyl-tRNA(Met); Selenite; Adenylyl selenate; L-Selenocysteine; Se-Methyl-L-selenocysteine; Se-Methylselenomethionine; gamma-Glutamyl-Se-methylselenocysteine; Selenate; Selenohomocysteine; L-Selenocystathionine; Methaneselenol; L-Seryl-tRNA(Sec); L-Selenocysteinyl-tRNA(Sec); O-Phosphoseryl-tRNA(Sec); Selenodiglutathione; Glutathioselenol; Trimethylselenonium; 1-Methylseleno-N-acetyl-D-galactosamine; Methylselenic acid; Methylselenopyruvate; Methylselenocysteine Se-oxide
